AGORA2 Flavonifractor plautii ERR1022312, a genome-scale metabolic model of Flavonifractor plautii ERR1022312: subsystems with one or two reactions

- 3-hydroxypropanoyl-CoA(4-) <-> Water + acryloyl-CoA(4-) in the cytosol. 3-Hydroxypropionyl-CoA hydro-lyase, encoded by ERR1022312.contigs.RAST.CDS.2111 or ERR1022312.contigs.RAST.CDS.2110.
Subsystem: Carbon fixation pathways in prokaryotes

- 4-nitrophenyl phosphate(2-) + Water -> proton + hydrogenphosphate + 4-Hydroxynitrobenzene, p-Nitrophenol in the cytosol. 4-Nitrophenyl phosphate phosphohydrolase (EC 3.1.3.1, 3.1.3.2, 3.1.3.41), encoded by ERR1022312.contigs.RAST.CDS.2653 or ERR1022312.contigs.RAST.CDS.3883.
Subsystem: Aminobenzoate degradation

- L-cysteinylglycine + Water -> L-cysteine + Glycine in the cytosol. Alanyl Aminopeptidase (Cys-Gly) (EC 3.4.11.1, 3.4.11.2, 3.4.11.23, 3.4.13.-, 3.4.13.18), encoded by ERR1022312.contigs.RAST.CDS.1767 or (ERR1022312.contigs.RAST.CDS.3820 or ERR1022312.contigs.RAST.CDS.3381) or (ERR1022312.contigs.RAST.CDS.4662 or ERR1022312.contigs.RAST.CDS.2861) or ERR1022312.contigs.RAST.CDS.2972.
- L-cysteinylglycine + L-glutamate -> Reduced glutathione + Water in the cytosol. Gamma-glutamyltransferase (EC 2.3.2.2), no gene assigned.
Subsystem: Glutathione metabolism

- Holocarboxylase (biotin covalent bound to Lys residue of apoC) + ATP + Bicarbonate -> ADP + Carboxybiotin-carboxyl-carrier protein + proton + hydrogenphosphate in the cytosol. biotin-carboxyl-carrier-protein:carbon-dioxide ligase (ADP-forming), encoded by ERR1022312.contigs.RAST.CDS.4648 and unknown gene and ERR1022312.contigs.RAST.CDS.4647 and ERR1022312.contigs.RAST.CDS.292.
Subsystem: Biotin metabolism

- 2-Carboxy-2,5-dihydro-5-oxofuran-2-acetate + proton -> 5-Oxo-4,5-dihydrofuran-2-acetate + Carbon dioxide in the cytosol. 4-carboxymuconolactone decarboxylase (EC 4.1.1.44), encoded by ERR1022312.contigs.RAST.CDS.876 or ERR1022312.contigs.RAST.CDS.875.
Subsystem: Benzoate degradation

- L-Glutamyl-tRNA(Glu) + proton + Nicotinamide adenine dinucleotide phosphate - reduced -> L-Glutamate 1-semialdehyde + Nicotinamide adenine dinucleotide phosphate + tRNA (Glu) in the cytosol. glutamyl-tRNA reductase (EC 1.2.1.70), encoded by ERR1022312.contigs.RAST.CDS.2456.
- ATP + L-glutamate + tRNA (Glu) -> AMP + L-Glutamyl-tRNA(Glu) + Diphosphate in the cytosol. Glutamyl-tRNA synthetase (EC 6.1.1.17), encoded by ERR1022312.contigs.RAST.CDS.3865.
Subsystem: tRNA Charging

- myo-inositol + Nicotinamide adenine dinucleotide -> 2-Inosose + proton + Nicotinamide adenine dinucleotide - reduced in the cytosol. inositol 2 dehydrogenase (EC 1.1.1.18), encoded by ERR1022312.contigs.RAST.CDS.1556.
Subsystem: Inositol phosphate metabolism

- Isopentenyl diphosphate <-> Dimethylallyl diphosphate in the cytosol. Isopentenyl-Diphosphate D-Isomerase (EC 5.3.3.2), no gene assigned.
Subsystem: Squalene and cholesterol synthesis

- 16 ATP + 8 Reduced ferredoxin + 16 Water + 2 Nitrogen -> 16 ADP + 8 Oxidized ferredoxin + 2 Hydrogen + 12 proton + 4 Ammonium + 16 hydrogenphosphate in the cytosol. Nitrogenase (EC 1.19.6.1), encoded by ERR1022312.contigs.RAST.CDS.1232.
Subsystem: Nitrogen metabolism

- Water + Diphosphate -> proton + 2 hydrogenphosphate in the cytosol. Inorganic Diphosphatase (EC 3.6.1.1), encoded by ERR1022312.contigs.RAST.CDS.2170 or ERR1022312.contigs.RAST.CDS.3225.
Subsystem: Oxidative phosphorylation

- ATP + Lipoate <-> lipoyl-AMP(1-) + Diphosphate in the cytosol. RE1944 (EC 2.3.1.65), encoded by ERR1022312.contigs.RAST.CDS.3628 or ERR1022312.contigs.RAST.CDS.2537.
Subsystem: Lipoate metabolism

- ATP + Water + Selenide -> AMP + hydrogenphosphate + Selenophosphate in the cytosol. Selenophosphate Synthase (EC 2.7.9.3), encoded by ERR1022312.contigs.RAST.CDS.3563 or ERR1022312.contigs.RAST.CDS.3564.
Subsystem: Selenoamino acid metabolism

- Naphthyl-2-methyl-succinic acid + Succinyl-CoA <-> Naphthyl-2-methyl-succinyl-CoA + Succinate in the cytosol. Acetyl-CoA:acetoacetyl-CoA transferase, alpha subunit (EC 2.8.3.8) (EC 2.8.3.-), encoded by (ERR1022312.contigs.RAST.CDS.2115 or ERR1022312.contigs.RAST.CDS.3754 or ERR1022312.contigs.RAST.CDS.4020 or ERR1022312.contigs.RAST.CDS.4021) and unknown gene.
Subsystem: Naphthalene degradation

- 2 proton + 2 superoxide -> Hydrogen peroxide + O2 in the cytosol. Superoxide Dismutase (EC 1.15.1.1), encoded by ERR1022312.contigs.RAST.CDS.1932 or ERR1022312.contigs.RAST.CDS.1465.
- Hydrogen peroxide + Reduced thioredoxin -> 2 Water + Oxidized thioredoxin in the cytosol. hydrogen peroxide reductase (thioredoxin) (EC 1.11.1.7), encoded by ERR1022312.contigs.RAST.CDS.740 or ERR1022312.contigs.RAST.CDS.373.
Subsystem: ROS detoxification

- ATP + L-cysteine + 1-deoxy-D-xylulose 5-phosphate + L-tyrosine -> 4-Hydroxy-benzyl alcohol + 4-Methyl-5-(2-phosphoethyl)-thiazole + L-alanine + AMP + Carbon dioxide + Water + proton + Diphosphate in the cytosol. thiazole phosphate synthesis, encoded by unknown genes and (ERR1022312.contigs.RAST.CDS.89 or ERR1022312.contigs.RAST.CDS.2442 or ERR1022312.contigs.RAST.CDS.1038 or ERR1022312.contigs.RAST.CDS.617 or ERR1022312.contigs.RAST.CDS.1067 or ERR1022312.contigs.RAST.CDS.697).
- ATP + Thiamin -> AMP + proton + Thiamine diphosphate in the cytosol. Thiamin Pyrophosphokinase (Ec 2.7.6.2), encoded by ERR1022312.contigs.RAST.CDS.1060.
Subsystem: Thiamine metabolism

- Water + Peptide-L-methionine + Oxidized thioredoxin <-> Peptide-L-methionine (R)-S-oxide + Reduced thioredoxin in the cytosol. Peptide-methionine thioredoxin-disulfide S-oxidoreductase, encoded by ERR1022312.contigs.RAST.CDS.1802.
Subsystem: Others

- proton + Nicotinamide adenine dinucleotide phosphate - reduced + Oxidized thioredoxin <-> Nicotinamide adenine dinucleotide phosphate + Reduced thioredoxin in the cytosol. Thioredoxin reductase (EC 1.8.1.9), encoded by ERR1022312.contigs.RAST.CDS.372 or ERR1022312.contigs.RAST.CDS.741.
Subsystem: Sulfur metabolism

- 2-Oxoglutarate + L-tyrosine <-> 3-(4-hydroxyphenyl)pyruvate + L-glutamate in the cytosol. Tyrosine Transaminase (EC 2.6.1.1, 2.6.1.5, 2.6.1.57, 2.6.1.9), encoded by (ERR1022312.contigs.RAST.CDS.1835 or ERR1022312.contigs.RAST.CDS.845 or ERR1022312.contigs.RAST.CDS.3063 or ERR1022312.contigs.RAST.CDS.2274) or (unknown gene and ERR1022312.contigs.RAST.CDS.656).
Subsystem: Tyrosine metabolism